Cobalamine/B12 biosynthesis in Desulfofustis limnaeus PPLL

Genome GCF_023169885.1 (Thermodesulfobacteriota); 17 of 24 orthologous groups present.

- CysG, Uroporphyrinogen-III C-methyltransferase (COG0007; EC 2.1.1.107): DPPLL_RS15915 (WP_284152167.1, 517 aa)
  uroporphyrinogen III + 2 S-adenosyl-L-methionine = precorrin-2 + 2 S-adenosyl-L-homocysteine + H(+)
- CobF, Precorrin-2 methylase (COG2243; EC 2.1.1.130): DPPLL_RS07065 (WP_284154094.1, 249 aa)
  precorrin-2 + S-adenosyl-L-methionine = precorrin-3A + S-adenosyl-L-homocysteine + H(+)
- CobJ, Precorrin-3B methylase (COG1010; EC 2.1.1.131): DPPLL_RS07550 (WP_284154189.1, 258 aa)
  precorrin-3B + S-adenosyl-L-methionine = precorrin-4 + S-adenosyl-L-homocysteine + 3 H(+)
- CobM, Precorrin-4 methylase (COG2875; EC 2.1.1.133;EC 2.1.1.271): DPPLL_RS07725 (WP_284154221.1, 260 aa)
  precorrin-4 + S-adenosyl-L-methionine = precorrin-5 + S-adenosyl-L-homocysteine; Co-precorrin-4 + S-adenosyl-L-methionine = Co-precorrin-5A + S-adenosyl-L-homocysteine + H(+)
- CobL, Precorrin-6B methylase 1 (COG2241; EC 2.1.1.132): DPPLL_RS07720 (WP_284154220.1, 409 aa)
  precorrin-6B + 2 S-adenosyl-L-methionine = precorrin-8X + 2 S-adenosyl-L-homocysteine + CO2 + 3 H(+)
- CobL, Precorrin-6B methylase 2 (COG2242; EC 2.1.1.132): DPPLL_RS07720 (WP_284154220.1, 409 aa)
  precorrin-6B + 2 S-adenosyl-L-methionine = precorrin-8X + 2 S-adenosyl-L-homocysteine + CO2 + 3 H(+)
- CobH, Precorrin-8X methylmutase CbiC/CobH (COG2082; EC 5.4.99.61): DPPLL_RS07590 (WP_284154197.1, 220 aa)
  precorrin-8X + 3 H(+) = hydrogenobyrinate
- CobB, Cobyrinic acid a,c-diamide synthase (COG1797; EC 6.3.5.9;EC6.3.5.11): DPPLL_RS07585 (WP_284154196.1, 452 aa), DPPLL_RS09695 (WP_284154590.1, 476 aa)
  hydrogenobyrinate + 2 L-glutamine + 2 ATP + 2 H2O = hydrogenobyrinate a,c-diamide + 2 L-glutamate + 2 ADP + 2 phosphate + 2 H(+); cob(II)yrinate + 2 L-glutamine + 2 ATP + 2 H2O = cob(II)yrinate a,c diamide + 2 L-glutamate + 2 ADP + 2 phosphate + 2 H(+)
- BtuR, ATP:corrinoid adenosyltransferase (COG2109; EC 2.5.1.17): DPPLL_RS02975 (WP_284153322.1, 185 aa), DPPLL_RS13965 (WP_284151802.1, 171 aa), DPPLL_RS16605 (WP_284152301.1, 173 aa)
  (1) 2 cob(II)alamin + reduced [electron-transfer flavoprotein] + 2 ATP = 2 adenosylcob(III)alamin + 2 triphosphate + oxidized [electron-transfer flavoprotein] + 3 H(+). (2) 2 cob(II)yrinate a,c diamide + reduced [electron-transfer flavoprotein] + 2 ATP = 2 adenosylcob(III)yrinate a,c-diamide + 2 triphosphate + oxidized [electron-transfer flavoprotein] + 3 H(+)
- CobQ, Cobyric acid synthase (COG1492; EC 6.3.5.10): DPPLL_RS07575 (WP_284154194.1, 868 aa)
  adenosylcob(III)yrinate a,c-diamide + 4 L-glutamine + 4 ATP + 4 H2O = adenosylcob(III)yrate + 4 L-glutamate + 4 ADP + 4 phosphate + 4 H(+)
- CbiB, Cobalamin biosynthesis protein CobD/CbiB (COG1270; EC 6.3.1.10): DPPLL_RS07580 (WP_284154195.1, 337 aa)
  (1) (R)-1-aminopropan-2-yl phosphate + adenosylcob(III)yrate + ATP = adenosylcob(III)inamide phosphate + ADP + phosphate + H(+). (2) (R)-1-aminopropan-2-ol + adenosylcob(III)yrate + ATP = adenosylcob(III)inamide + ADP + phosphate + H(+)
- CobU, Adenosyl cobinamide kinase/adenosyl cobinamide phosphate guanylyltransferase (COG2087; EC 2.7.7.62;EC 2.7.1.156): DPPLL_RS07560 (WP_284154191.1, 185 aa)
  adenosylcob(III)inamide phosphate + GTP + H(+) = adenosylcob(III)inamide-GDP + diphosphate; (1) adenosylcob(III)inamide + GTP = adenosylcob(III)inamide phosphate + GDP + H(+). (2) adenosylcob(III)inamide + ATP = adenosylcob(III)inamide phosphate + ADP + H(+)
- CobS, Cobalamin synthase CobS (adenosylcobinamide-GDP ribazoletransferase) (COG0368; EC 2.7.8.26): DPPLL_RS07570 (WP_284154193.1, 264 aa)
  (1) alpha-ribazole + adenosylcob(III)inamide-GDP = adenosylcob(III)alamin + GMP + H(+). (2) alpha-ribazole 5'-phosphate + adenosylcob(III)inamide-GDP = adenosylcob(III)alamin 5'-phosphate + GMP + H(+)
- CbiK, Cobalamin biosynthesis protein CbiK, Co2+ chelatase (COG4822; EC 4.99.1.3): DPPLL_RS13495 (WP_284151713.1, 292 aa), DPPLL_RS18560 (WP_284152669.1, 262 aa)
  (1) Co-sirohydrochlorin + 2 H(+) = sirohydrochlorin + Co(2+). (2) Co-precorrin-2 + 3 H(+) = precorrin-2 + Co(2+)
- CbiG, Cobalt-precorrin 5A hydrolase (COG2073; EC 3.7.1.12): DPPLL_RS07545 (WP_284154188.1, 327 aa)
  Co-precorrin-5A + H2O = Co-precorrin-5B + acetaldehyde + H(+)
- CbiD, Cobalt-precorrin-5B methyltransferase (COG1903; EC 2.1.1.195): DPPLL_RS07715 (WP_284154219.1, 357 aa)
  Co-precorrin-5B + S-adenosyl-L-methionine = Co-precorrin-6A + S-adenosyl-L-homocysteine
- CobT, NaMN:DMB phosphoribosyltransferase (COG2038; EC 2.4.2.21): DPPLL_RS07565 (WP_284154192.1, 354 aa)
  5,6-dimethylbenzimidazole + nicotinate beta-D-ribonucleotide = alpha-ribazole 5'-phosphate + nicotinate + H(+)
Not found in this genome: CobK (COG2099), CobN (COG1429), CobT2 (COG4547), PduO (COG2096), CobY (COG2266), SirB (COG2138), CbiZ (COG1865)
